Organism: Halorubrum sodomense. Proteins placed by automatic annotation (unreviewed entries).

Sub-pathway: L-histidine from 5-phospho-alpha-D-ribose 1-diphosphate
Step 1 of 9: ATP phosphoribosyltransferase (EC 2.4.2.17). Genes: hisG (SAMN04487937_0165, A0A1I6FK68)
  1-(5-phospho-beta-D-ribosyl)-ATP + diphosphate = 5-phospho-alpha-D-ribose 1-diphosphate + ATP [RHEA:18473]
Step 2 of 9: phosphoribosyl-ATP diphosphatase (EC 3.6.1.31). Genes: hisE (SAMN04487937_1259, A0A1I6FVG3)
  1-(5-phospho-beta-D-ribosyl)-ATP + H2O = 1-(5-phospho-beta-D-ribosyl)-5'-AMP + diphosphate + H(+) [RHEA:22828]
Step 3 of 9: phosphoribosyl-AMP cyclohydrolase (EC 3.5.4.19). Genes: hisI (SAMN04487937_0769, A0A1I6FM59)
  1-(5-phospho-beta-D-ribosyl)-5'-AMP + H2O = 1-(5-phospho-beta-D-ribosyl)-5-[(5-phospho-beta-D-ribosylamino)methylideneamino]imidazole-4-carboxamide [RHEA:20049]
Step 4 of 9: 1-(5-phosphoribosyl)-5-[(5-phosphoribosylamino)methylideneamino]imidazole-4-carboxamide isomerase (EC 5.3.1.16). Genes: hisA (SAMN04487937_0120, A0A1I6FK28)
  1-(5-phospho-beta-D-ribosyl)-5-[(5-phospho-beta-D-ribosylamino)methylideneamino]imidazole-4-carboxamide = 5-[(5-phospho-1-deoxy-D-ribulos-1-ylimino)methylamino]-1-(5-phospho-beta-D-ribosyl)imidazole-4-carboxamide [RHEA:15469]
Step 5 of 9: imidazole glycerol-phosphate synthase (EC 4.3.2.10). Genes: hisF (SAMN04487937_1617, A0A1I6G4L9)
  5-[(5-phospho-1-deoxy-D-ribulos-1-ylimino)methylamino]-1-(5-phospho-beta-D-ribosyl)imidazole-4-carboxamide + L-glutamine = D-erythro-1-(imidazol-4-yl)glycerol 3-phosphate + 5-amino-1-(5-phospho-beta-D-ribosyl)imidazole-4-carboxamide + L-glutamate + H(+) [RHEA:24793]
Step 5 of 9: imidazole glycerol-phosphate synthase (EC 4.3.2.10); glutaminase (EC 3.5.1.2). Genes: hisH (SAMN04487937_1271, A0A1I6FVW5)
  5-[(5-phospho-1-deoxy-D-ribulos-1-ylimino)methylamino]-1-(5-phospho-beta-D-ribosyl)imidazole-4-carboxamide + L-glutamine = D-erythro-1-(imidazol-4-yl)glycerol 3-phosphate + 5-amino-1-(5-phospho-beta-D-ribosyl)imidazole-4-carboxamide + L-glutamate + H(+) [RHEA:24793]
  L-glutamine + H2O = L-glutamate + NH4(+) [RHEA:15889]
Step 6 of 9: imidazoleglycerol-phosphate dehydratase (EC 4.2.1.19). Genes: hisB (SAMN04487937_0121, A0A1I6FK22)
  D-erythro-1-(imidazol-4-yl)glycerol 3-phosphate = 3-(imidazol-4-yl)-2-oxopropyl phosphate + H2O [RHEA:11040]
Step 7 of 9: histidinol-phosphate transaminase (EC 2.6.1.9). Genes: hisC (SAMN04487937_2344, A0A1I6H215)
  L-histidinol phosphate + 2-oxoglutarate = 3-(imidazol-4-yl)-2-oxopropyl phosphate + L-glutamate [RHEA:23744]
Step 8 of 9: histidinol-phosphatase (EC 3.1.3.15). Genes: SAMN04487937_2560 (A0A1I6H8K4)
  L-histidinol phosphate + H2O = L-histidinol + phosphate [RHEA:14465]
Step 9 of 9: histidinol dehydrogenase (EC 1.1.1.23). Genes: hisD (SAMN04487937_0334, A0A1I6FKP1)
  L-histidinol + 2 NAD(+) + H2O = L-histidine + 2 NADH + 3 H(+) [RHEA:20641]

Pathway: L-histidine biosynthesis (amino-acid biosynthesis) in Halorubrum sodomense.
